A KEGG organism pathway
Organism: Sphingomonas rhizophila (Prokaryotes > Bacteria > Alphaproteobacteria > Sphingomonas)
The steps and any description are KEGG's general ones. This genome's genes are matched to them by orthology.

Genes
* H9L12_12315: chorismate-binding protein [K01657; EC 4.1.3.27]
* H9L12_05725: aminodeoxychorismate/anthranilate synthase component II [K01658; EC 4.1.3.27]
* H9L12_12310: aminodeoxychorismate/anthranilate synthase component II [K01658; EC 4.1.3.27]
* H9L12_10700: 3-deoxy-7-phosphoheptulonate synthase [K01626; EC 2.5.1.54]
* H9L12_03580: transcriptional repressor [K09823]
* ribA (H9L12_11585): GTP cyclohydrolase II [K01497; EC 3.5.4.25]
* H9L12_07715: ABC transporter substrate-binding protein [K02035]
* yidC (H9L12_06060): membrane protein insertase YidC [K03217]
* secE (H9L12_07980): preprotein translocase subunit SecE [K03073]
* secG (H9L12_05710): preprotein translocase subunit SecG [K03075]
* secY (H9L12_08470): preprotein translocase subunit SecY [K03076]
* yajC (H9L12_09765): preprotein translocase subunit YajC [K03210]
* secA (H9L12_04530): preprotein translocase subunit SecA [K03070; EC 7.4.2.8]
* ftsY (H9L12_05235): signal recognition particle-docking protein FtsY [K03110]
* secB (H9L12_06105): protein-export chaperone SecB [K03071]

The pathway described above: Quorum sensing - Sphingomonas rhizophila
KEGG pathway srhi02024
Class: Cellular Processes > Cellular community - prokaryotes

Quorum sensing (QS) is a regulatory system that allows bacteria to share information about cell density and adjust gene expression accordingly. All QS bacteria produce and release chemical signal molecules called autoinducers (AIs) that increase in concentration as a function of cell density. The most commonly studied AIs belong to one of the following three categories: acylated homoserine lactones, also referred to as AI-1, used by Gram-negative bacteria; peptide signals, used by Gram-positive bacteria; and AI-2, used by both Gram-negative and Gram-positive bacteria. QS can be divided into at least 4 steps: production of AIs by the bacterial cell; release of AIs, either actively or passively, into the surrounding environment; recognition of AIs by specific receptors; and leading to changes in gene regulation once they exceed a threshold concentration. The processes controlled by QS include virulence, competence, conjugation, antibiotic production, motility, sporulation, and biofilm formation.
